L-kynurenine degradation in Winogradskyella epiphytica

Class: Amino-acid degradation. Proteins placed by automatic annotation (unreviewed entries).

Sub-pathway: L-alanine and anthranilate from L-kynurenine
Step 1 of 1: kynureninase (EC 3.7.1.3). Genes: kynU (DFQ11_10157, A0A2V4WY95)
  L-kynurenine + H2O = anthranilate + L-alanine + H(+) [RHEA:16813]
  3-hydroxy-L-kynurenine + H2O = 3-hydroxyanthranilate + L-alanine + H(+) [RHEA:25143]
